Chromatin organisation > nucleosome remodeling > ISWI chromatin remodeling complexes > ISWI-CRA complex
Cardamine hirsuta, MapMan bin assignment (PLAZA 5.0)

Identifier: 12.4.2.3
Parent bin: Chromatin organisation > nucleosome remodeling > ISWI chromatin remodeling complexes
Child terms with annotated genes: Chromatin organisation > nucleosome remodeling > ISWI chromatin remodeling complexes > ISWI-CRA complex > component RINGLET/RLT (2); Chromatin organisation > nucleosome remodeling > ISWI chromatin remodeling complexes > ISWI-CRA complex > component ARID5 (1); Chromatin organisation > nucleosome remodeling > ISWI chromatin remodeling complexes > ISWI-CRA complex > component FHA (1)

Chromatin organisation > nucleosome remodeling > ISWI chromatin remodeling complexes > ISWI-CRA complex > component RINGLET/RLT (2):
- CARHR027930
- CARHR179080

Chromatin organisation > nucleosome remodeling > ISWI chromatin remodeling complexes > ISWI-CRA complex > component ARID5 (1):
- CARHR153440

Chromatin organisation > nucleosome remodeling > ISWI chromatin remodeling complexes > ISWI-CRA complex > component FHA (1):
CARHR081870
